L-proline biosynthesis in Lentzea alba

Class: Amino-acid biosynthesis. Proteins placed by automatic annotation (unreviewed entries).

Sub-pathway: L-glutamate 5-semialdehyde from L-glutamate
Step 1 of 2: glutamate 5-kinase (EC 2.7.2.11). Genes: proB (G7043_19100, A0A7C9RSP6)
  L-glutamate + ATP = L-glutamyl 5-phosphate + ADP [RHEA:14877]
Step 2 of 2: glutamate-5-semialdehyde dehydrogenase (EC 1.2.1.41). Genes: proA (G7043_19045, A0A7C9VRB9)
  L-glutamate 5-semialdehyde + phosphate + NADP(+) = L-glutamyl 5-phosphate + NADPH + H(+) [RHEA:19541]

Sub-pathway: L-proline from L-glutamate 5-semialdehyde
Step 1 of 1: pyrroline-5-carboxylate reductase (EC 1.5.1.2). Genes: proC (G7043_07755, A0A7C9RRJ2)
  L-proline + NAD(+) = (S)-1-pyrroline-5-carboxylate + NADH + 2 H(+) [RHEA:14105]
  L-proline + NADP(+) = (S)-1-pyrroline-5-carboxylate + NADPH + 2 H(+) [RHEA:14109]

Not placed at a step:
Other members. Genes: rocD (G7043_31155, A0A7C9RUR1)
